Enzyme classification > EC_2 transferases > EC_2.8 transferase transferring sulfur-containing group
Ananas comosus, MapMan bin assignment (PLAZA 5.0)

Identifier: 50.2.8
Parent bin: Enzyme classification > EC_2 transferases

Genes assigned to this bin (3):
- Aco024494
- Aco019300
- Aco024408
